Peptidoglycan biosynthesis in Jannaschia seohaensis

Class: Cell wall biogenesis. Proteins placed by automatic annotation (unreviewed entries).

Member: D-alanine--D-alanine ligase (EC 6.3.2.4). Genes: ddl (BCF38_102326, A0A2Y9AE02)
  2 D-alanine + ATP = D-alanyl-D-alanine + ADP + phosphate + H(+) [RHEA:11224]
Member: UDP-N-acetylmuramate dehydrogenase (EC 1.3.1.98). Genes: murB (BCF38_102327, A0A2Y9AG01)
  UDP-N-acetyl-alpha-D-muramate + NADP(+) = UDP-N-acetyl-3-O-(1-carboxyvinyl)-alpha-D-glucosamine + NADPH + H(+) [RHEA:12248]
Member: glutamate racemase (EC 5.1.1.3). Genes: murI (BCF38_102247, A0A2Y9AAV5)
  L-glutamate = D-glutamate [RHEA:12813]
Member: UDP-N-acetylmuramoyl-L-alanine--D-glutamate ligase (EC 6.3.2.9). Genes: murD (BCF38_11449, A0A2Y9C300)
  UDP-N-acetyl-alpha-D-muramoyl-L-alanine + D-glutamate + ATP = UDP-N-acetyl-alpha-D-muramoyl-L-alanyl-D-glutamate + ADP + phosphate + H(+) [RHEA:16429]
Member: UDP-N-acetylmuramate--L-alanine ligase (EC 6.3.2.8). Genes: murC (BCF38_102329, A0A2Y9AAA3)
  UDP-N-acetyl-alpha-D-muramate + L-alanine + ATP = UDP-N-acetyl-alpha-D-muramoyl-L-alanine + ADP + phosphate + H(+) [RHEA:23372]
Member: UDP-N-acetylmuramoyl-L-alanyl-D-glutamate--2,6-diaminopimelate ligase (EC 6.3.2.13). Genes: murE (BCF38_11443, A0A2Y9B2D1)
  UDP-N-acetyl-alpha-D-muramoyl-L-alanyl-D-glutamate + meso-2,6-diaminopimelate + ATP = UDP-N-acetyl-alpha-D-muramoyl-L-alanyl-gamma-D-glutamyl-meso-2,6-diaminopimelate + ADP + phosphate + H(+) [RHEA:23676]
Member: peptidoglycan glycosyltransferase (EC 2.4.99.28). Genes: BCF38_101629 (A0A2Y9A8H9), BCF38_11836 (A0A2Y9B5J4), mrdB (BCF38_107114, A0A2Y9C1P6), BCF38_101959 (A0A2Y9C417), mtgA (BCF38_106110, A0A2Y9C825)
  [GlcNAc-(1->4)-Mur2Ac(oyl-L-Ala-gamma-D-Glu-L-Lys-D-Ala-D-Ala)](n)-di-trans,octa-cis-undecaprenyl diphosphate + beta-D-GlcNAc-(1->4)-Mur2Ac(oyl-L-Ala-gamma-D-Glu-L-Lys-D-Ala-D-Ala)-di-trans,octa-cis-undecaprenyl diphosphate = [GlcNAc-(1->4)-Mur2Ac(oyl-L-Ala-gamma-D-Glu-L-Lys-D-Ala-D-Ala)](n+1)-di-trans,octa-cis-undecaprenyl diphosphate + di-trans,octa-cis-undecaprenyl diphosphate + H(+) [RHEA:23708]
Member: UDP-N-acetylmuramoyl-tripeptide--D-alanyl-D-alanine ligase (EC 6.3.2.10). Genes: murF (BCF38_11444, A0A2Y9B6F4)
  D-alanyl-D-alanine + UDP-N-acetyl-alpha-D-muramoyl-L-alanyl-gamma-D-glutamyl-meso-2,6-diaminopimelate + ATP = UDP-N-acetyl-alpha-D-muramoyl-L-alanyl-gamma-D-glutamyl-meso-2,6-diaminopimeloyl-D-alanyl-D-alanine + ADP + phosphate + H(+) [RHEA:28374]
Member: phospho-N-acetylmuramoyl-pentapeptide-transferase (EC 2.7.8.13). Genes: mraY (BCF38_11445, A0A2Y9B524)
  UDP-N-acetyl-alpha-D-muramoyl-L-alanyl-gamma-D-glutamyl-meso-2,6-diaminopimeloyl-D-alanyl-D-alanine + di-trans,octa-cis-undecaprenyl phosphate = di-trans,octa-cis-undecaprenyl diphospho-N-acetyl-alpha-D-muramoyl-L-alanyl-D-glutamyl-meso-2,6-diaminopimeloyl-D-alanyl-D-alanine + UMP [RHEA:28386]
Member: undecaprenyldiphospho-muramoylpentapeptide beta-N-acetylglucosaminyltransferase (EC 2.4.1.227). Genes: murG (BCF38_102330, A0A2Y9BXV3)
  di-trans,octa-cis-undecaprenyl diphospho-N-acetyl-alpha-D-muramoyl-L-alanyl-D-glutamyl-meso-2,6-diaminopimeloyl-D-alanyl-D-alanine + UDP-N-acetyl-alpha-D-glucosamine = di-trans,octa-cis-undecaprenyl diphospho-[N-acetyl-alpha-D-glucosaminyl-(1->4)]-N-acetyl-alpha-D-muramoyl-L-alanyl-D-glutamyl-meso-2,6-diaminopimeloyl-D-alanyl-D-alanine + UDP + H(+) [RHEA:31227]
Other members. Genes: BCF38_101692 (A0A2Y9A7P1), BCF38_10220 (A0A2Y9AAH5), BCF38_102378 (A0A2Y9AE50), BCF38_103198 (A0A2Y9AIX6), BCF38_103307 (A0A2Y9AKA2), murJ (BCF38_10635, A0A2Y9AVX2), BCF38_10591 (A0A2Y9AX14), BCF38_106106 (A0A2Y9AZR5), BCF38_102573 (A0A2Y9BXZ6), BCF38_106103 (A0A2Y9C823)
